# Vesicle trafficking > post-Golgi trafficking > target membrane fusion > membrane fusion complexes > R-type SNARE longin components

Organism: Dioscorea dumetorum
Source: MapMan bin assignment (PLAZA 5.0)

Vesicle trafficking > post-Golgi trafficking > target membrane fusion > membrane fusion complexes > R-type SNARE longin components > VAMP7-group component (13):
DDU272G0428, DDU329G0017, DDU442G0013, DDU444G0174, DDU500G0443, DDU509G0244, DDU556G1105, DDU596G0006, DDU693G0232, DDU697G0009, DDU739G0343, DDU808G0006, DDU879G0270

Vesicle trafficking > post-Golgi trafficking > target membrane fusion > membrane fusion complexes > R-type SNARE longin components > YKT6-group component (2):
- DDU556G1373
- DDU161G0004

Vesicle trafficking > post-Golgi trafficking > target membrane fusion > membrane fusion complexes > R-type SNARE longin components > SEC22-group component (1):
DDU689G0330

Identifier: 22.3.5.1.5
Parent bin: Vesicle trafficking > post-Golgi trafficking > target membrane fusion > membrane fusion complexes
Child terms with annotated genes: Vesicle trafficking > post-Golgi trafficking > target membrane fusion > membrane fusion complexes > R-type SNARE longin components > VAMP7-group component (13); Vesicle trafficking > post-Golgi trafficking > target membrane fusion > membrane fusion complexes > R-type SNARE longin components > YKT6-group component (2); Vesicle trafficking > post-Golgi trafficking > target membrane fusion > membrane fusion complexes > R-type SNARE longin components > SEC22-group component (1)
